A KEGG organism pathway
Organism: Streptomyces violascens (Prokaryotes > Bacteria > Actinomycetota > Streptomyces)
Derived from the reference map by orthology, which does not show that the pathway is active here.

Interactions and regulation (reference wiring, genes placed by orthology):
- Orthophosphate is linked to the complex of HWN34_16600 [pstB] + pstA + pstC + pstS/HWN34_14380 [pstS] (relation type not given).
- Teichoic acid is linked to the complex of HWN34_02315 [tagH] + HWN34_02320 [tagG] (relation type not given).
- Taurine is linked to the complex of HWN34_02150 [tauB] + HWN34_02160 [tauC] + HWN34_02155 [tauA] (relation type not given).
- Alkanesulfonate is linked to the complex of HWN34_01790 [ssuB]/HWN34_04290 [ssuB] + HWN34_01785 [ssuC]/HWN34_04295 [ssuC] + HWN34_01795 [ssuA]/HWN34_04285 [ssuA] (relation type not given).
- Hemine is linked to the complex of HWN34_12760 [hrtA]/HWN34_12970 [hrtA] + HWN34_12765 [hrtB]/HWN34_12975 [hrtB] (relation type not given).
- Spermidine/Putrescine is linked to the complex of HWN34_06555 [potA] + HWN34_06550 [potB] + HWN34_06545 [potC] + HWN34_06560 [potD]/HWN34_06590 [potD] (relation type not given).
- Thiamine is linked to the complex of HWN34_06635 [thiQ] + HWN34_06640 [thiP] + HWN34_06645 [thiB] (relation type not given).
- Molybdate is linked to the complex of modB + modA (relation type not given).
- L-Glutamate is linked to the complex of HWN34_03405 [gluA]/HWN34_06090 [gluA] + HWN34_03390 [gluD]/HWN34_06105 [gluD] + HWN34_03395 [gluC]/HWN34_06100 [gluC] + HWN34_03400 [gluB]/HWN34_06095 [gluB] (relation type not given).
- Maltose/Maltodextrin is linked to ugpC (relation type not given).
- Betaine/Choline/L-Proline is linked to the complex of HWN34_19675 [proV]/HWN34_26320 [proV] + HWN34_26325 [proW]/HWN34_19680 [proW] + HWN34_19685 [proX] (relation type not given).
- Betaine/Choline/L-Proline is linked to the complex of HWN34_09710 [opuA]/HWN34_17510 [opuA]/HWN34_29395 [opuA] + HWN34_09705 [opuBD] group (HWN34_09705 [opuBD], HWN34_09715 [opuBD], HWN34_17515 [opuBD], HWN34_17520 [opuBD], HWN34_29380 [opuBD], HWN34_29385 [opuBD]) + HWN34_09720 [opuC]/HWN34_17525 [opuC]/HWN34_29390 [opuC] (relation type not given).
- Galactose oligosaccharide/Cyclomaltodextrin/Maltodextrin is linked to the complex of ugpC + HWN34_23490 [ganQ] + HWN34_23485 [ganP] + HWN34_23480 [cycB] (relation type not given).
- L-Valine/L-Leucine/L-Isoleucine is linked to the complex of HWN34_24605 [livF]/HWN34_29705 [livF] + HWN34_24610 [livG]/HWN34_29710 [livG] + HWN34_29715 [livH]/HWN34_24615 [livM] + HWN34_24620 [livH]/HWN34_29715 [livH] + HWN34_11855 [livK]/HWN34_24625 [livK]/HWN34_29720 [livK] (relation type not given).
- Melibiose/Raffinose/Isomaltotriose is linked to ugpC (relation type not given).
- Mannitol/D-Sorbitol is linked to the complex of ugpC + HWN34_05525 [smoG] + HWN34_05520 [smoF] + HWN34_05515 [smoE] (relation type not given).
- D-Methionine is linked to the complex of HWN34_26705 [metN] + HWN34_26710 [metI] + HWN34_26715 [metQ]/HWN34_26720 [metQ] (relation type not given).
- Urea is linked to the complex of HWN34_05505 [urtE] + urtD + urtC + urtB + urtA (relation type not given).
- Sucrose/Maltose/alpha,alpha-Trehalose is linked to the complex of HWN34_10030 [aglE] + ugpC + HWN34_10040 [aglG] + HWN34_10035 [aglF] (relation type not given).
- Oligopeptide is linked to the complex of HWN34_09140 [oppF]/HWN34_09165 [oppF] + HWN34_09145 [oppD]/HWN34_09170 [oppD] + HWN34_09150 [oppC]/HWN34_09175 [oppC] + HWN34_09155 [oppB]/HWN34_09180 [oppB] + HWN34_09160 [oppA]/HWN34_09185 [oppA] (relation type not given).
- N-Acetyl-D-glucosamine is linked to the complex of HWN34_04570 [ngcG] + HWN34_04575 [ngcF] + ngcE (relation type not given).
- Cellobiose is linked to the complex of ugpC + HWN34_10555 [cebG]/HWN34_21075 [cebG] + HWN34_10560 [cebF]/HWN34_21080 [cebF] + HWN34_10565 [cebE]/HWN34_21085 [cebE] (relation type not given).
- alpha-1,5-L-Arabinobiose/alpha-1,5-L-Arabinotriose/alpha-1,5-L-Arabinotetraose is linked to ugpC (relation type not given).
- Chitobiose is linked to the complex of HWN34_08535 [dasC]/HWN34_09855 [dasC] + HWN34_08540 [dasB]/HWN34_09860 [dasB] + HWN34_08545 [dasA]/HWN34_09865 [dasA]/HWN34_28565 [dasA] + ugpC (relation type not given).
- Xylobiose is linked to the complex of HWN34_01760 [bxlG] + HWN34_01765 [bxlF] + HWN34_01770 [bxlE] (relation type not given).
- Phospholipid is linked to the complex of HWN34_05350 [mlaF] + HWN34_05340 [mlaE]/HWN34_05345 [mlaE] + HWN34_05310 [mlaD] group (HWN34_05310 [mlaD], HWN34_05315 [mlaD], HWN34_05320 [mlaD], HWN34_05325 [mlaD], HWN34_05330 [mlaD], HWN34_05335 [mlaD]) (relation type not given).
- Coelichelin/Fe-enterobactin is linked to the complex of HWN34_09100 [desE] group (HWN34_09100 [desE], HWN34_03145 [fagD], HWN34_03520 [fagD], HWN34_04940 [fagD], HWN34_12255 [fagD], HWN34_16160 [fagD]) + HWN34_03150 [fepD] group (HWN34_03150 [fepD], HWN34_03510 [fepD], HWN34_04935 [fepD], HWN34_12270 [fepD], HWN34_16140 [fepD]) + HWN34_03160 [fepC] group (HWN34_03160 [fepC], HWN34_03500 [fepC], HWN34_04925 [fepC], HWN34_12260 [fepC], HWN34_16150 [fepC]) + HWN34_03155 [fepG] group (HWN34_03155 [fepG], HWN34_03505 [fepG], HWN34_04930 [fepG], HWN34_12265 [fepG], HWN34_16145 [fepG]) (relation type not given).
- Fe(III)hydroxamate is linked to the complex of HWN34_01125 [fhuD]/HWN34_01695 [fhuD] + HWN34_01120 [fhuB]/HWN34_01690 [fhuB] + HWN34_01130 [fhuC]/HWN34_01700 [fhuC] (relation type not given).
- D-Glucose/D-Mannose is linked to ugpC (relation type not given).
- Adenosine/Inosine/Uridine is linked to the complex of HWN34_20095 [bmpA] + HWN34_20110 [nupC] + HWN34_20100 [nupA] + HWN34_20105 [nupB] (relation type not given).
- Zinc cation is linked to the complex of HWN34_22295 [znuC] + HWN34_22290 [znuB] + HWN34_22300 [znuA] (relation type not given).
- D-Xylose is linked to the complex of HWN34_04555 [xylG] + HWN34_04550 [xylH] + HWN34_04560 [xylF] (relation type not given).
- AI-2/D-Ribose/D-Xylose is linked to the complex of HWN34_02760 [rbsA]/HWN34_02865 [rbsA]/HWN34_05170 [rbsA] + HWN34_02860 [rbsC]/HWN34_05160 [rbsC]/HWN34_05165 [rbsC] + HWN34_02755 [rbsB]/HWN34_02855 [rbsB]/HWN34_05155 [rbsB] (relation type not given).
- D-Galactofuranose is linked to the complex of HWN34_09090 [ytfQ] + HWN34_09085 [ytfR] + HWN34_09075 [ytfT]/HWN34_09080 [ytfT] (relation type not given).
- Biotin is linked to HWN34_21770 [bioY] (relation type not given).
- Biotin is linked to the complex of HWN34_23040 [ecfT] + HWN34_21770 [bioY] (relation type not given).

Genes:
- HWN34_02155: ABC transporter substrate-binding protein [K15551]
- HWN34_02160: ABC transporter permease [K15552]
- HWN34_02150: ABC transporter ATP-binding protein [K10831; EC 7.6.2.7]
- HWN34_01795: ABC transporter substrate-binding protein [K15553]
- HWN34_04285: ABC transporter substrate-binding protein [K15553]
- HWN34_01785: ABC transporter permease [K15554]
- HWN34_04295: ABC transporter permease [K15554]
- HWN34_01790: ABC transporter ATP-binding protein [K15555; EC 7.6.2.14]
- HWN34_04290: ABC transporter ATP-binding protein [K15555; EC 7.6.2.14]
- modA (HWN34_15840): molybdate ABC transporter substrate-binding protein [K02020]
- modB (HWN34_15845): molybdate ABC transporter permease subunit [K02017, K02018; EC 7.3.2.5]
- HWN34_06645: thiamine ABC transporter substrate-binding protein [K02064]
- HWN34_06640: iron ABC transporter permease [K02063]
- HWN34_06635: ABC transporter ATP-binding protein [K02062; EC 7.6.2.15]
- HWN34_06560: spermidine/putrescine ABC transporter substrate-binding protein [K11069]
- HWN34_06590: spermidine/putrescine ABC transporter substrate-binding protein [K11069]
- HWN34_06545: ABC transporter permease [K11070]
- HWN34_06550: ABC transporter permease [K11071]
- HWN34_06555: ABC transporter ATP-binding protein [K11072; EC 7.6.2.11]
- HWN34_19685: ABC transporter substrate-binding protein [K02002]
- HWN34_26325: ABC transporter permease/substrate binding protein [K02001]
- HWN34_19680: ABC transporter permease subunit [K02001]
- HWN34_19675: glycine betaine/L-proline ABC transporter ATP-binding protein [K02000; EC 7.6.2.9]
- HWN34_26320: glycine betaine/L-proline ABC transporter ATP-binding protein [K02000; EC 7.6.2.9]
- HWN34_09720: glycine betaine ABC transporter substrate-binding protein [K05845]
- HWN34_17525: ABC transporter substrate-binding protein [K05845]
- HWN34_29390: ABC transporter substrate-binding protein [K05845]
- HWN34_09705: ABC transporter permease [K05846]
- HWN34_09715: ABC transporter permease [K05846]
- HWN34_17515: ABC transporter permease [K05846]
- HWN34_17520: ABC transporter permease [K05846]
- HWN34_29380: ABC transporter permease [K05846]
- HWN34_29385: ABC transporter permease subunit [K05846]
- HWN34_09710: betaine/proline/choline family ABC transporter ATP-binding protein [K05847; EC 7.6.2.9]
- HWN34_17510: betaine/proline/choline family ABC transporter ATP-binding protein [K05847; EC 7.6.2.9]
- HWN34_29395: betaine/proline/choline family ABC transporter ATP-binding protein [K05847; EC 7.6.2.9]
- ugpC (HWN34_13255): sn-glycerol-3-phosphate ABC transporter ATP-binding protein UgpC [K10112; EC 7.5.2.-]
- HWN34_23480: extracellular solute-binding protein [K15770]
- HWN34_23485: sugar ABC transporter permease [K15771]
- HWN34_23490: carbohydrate ABC transporter permease [K15772]
- HWN34_05515: sugar ABC transporter substrate-binding protein [K10227]
- HWN34_05520: sugar ABC transporter permease [K10228]
- HWN34_05525: carbohydrate ABC transporter permease [K10229]
- HWN34_10030: carbohydrate ABC transporter substrate-binding protein [K10232]
- HWN34_10035: sugar ABC transporter permease [K10233]
- HWN34_10040: carbohydrate ABC transporter permease [K10234]
- ngcE (HWN34_04580): carbohydrate ABC transporter, N-acetylglucosamine/diacetylchitobiose-binding protein [K10200]
- HWN34_04575: sugar ABC transporter permease [K10201]
- HWN34_04570: carbohydrate ABC transporter permease [K10202]
- HWN34_10565: extracellular solute-binding protein [K10240]
- HWN34_21085: carbohydrate ABC transporter substrate-binding protein [K10240]
- HWN34_10560: sugar ABC transporter permease [K10241]
- HWN34_21080: sugar ABC transporter permease [K10241]
- HWN34_10555: carbohydrate ABC transporter permease [K10242]
- HWN34_21075: carbohydrate ABC transporter permease [K10242]
- HWN34_08545: sugar ABC transporter substrate-binding protein [K17329]
- HWN34_09865: extracellular solute-binding protein [K17329]
- HWN34_28565: extracellular solute-binding protein [K17329]
- HWN34_08540: sugar ABC transporter permease [K17330]
- HWN34_09860: sugar ABC transporter permease [K17330]
- HWN34_08535: carbohydrate ABC transporter permease [K17331]
- HWN34_09855: carbohydrate ABC transporter permease [K17331]
- HWN34_01770: extracellular solute-binding protein [K17326]
- HWN34_01765: sugar ABC transporter permease [K17327]
- HWN34_01760: carbohydrate ABC transporter permease [K17328]
- HWN34_00180: substrate-binding domain-containing protein [K23545]
- HWN34_00170: ABC transporter permease [K23546]
- HWN34_00175: sugar ABC transporter ATP-binding protein [K23547]
- HWN34_16950: sugar-binding protein [K10546]
- HWN34_16960: sugar ABC transporter permease [K10547]
- HWN34_16955: sugar ABC transporter ATP-binding protein [K10548; EC 7.5.2.-]
- HWN34_05310: MCE family protein [K02067]
- HWN34_05315: MCE family protein [K02067]
- HWN34_05320: MCE family protein [K02067]
- HWN34_05325: MCE family protein [K02067]
- HWN34_05330: MCE family protein [K02067]
- HWN34_05335: MCE family protein [K02067]
- HWN34_05340: ABC transporter permease [K02066]
- HWN34_05345: ABC transporter permease [K02066]
- HWN34_05350: ATP-binding cassette domain-containing protein [K02065]
- HWN34_20095: BMP family ABC transporter substrate-binding protein [K07335]
- HWN34_20105: ABC transporter permease [K23535]
- HWN34_20110: ABC transporter permease [K23536]
- HWN34_20100: ABC transporter ATP-binding protein [K23537]
- HWN34_02755: substrate-binding domain-containing protein [K10439]
- HWN34_02855: substrate-binding domain-containing protein [K10439]
- HWN34_05155: substrate-binding domain-containing protein [K10439]
- HWN34_02860: ABC transporter permease [K10440]
- HWN34_05160: ABC transporter permease [K10440]
- HWN34_05165: ABC transporter permease [K10440]
- HWN34_02760: sugar ABC transporter ATP-binding protein [K10441; EC 7.5.2.7]
- HWN34_02865: sugar ABC transporter ATP-binding protein [K10441; EC 7.5.2.7]
- HWN34_05170: sugar ABC transporter ATP-binding protein [K10441; EC 7.5.2.7]
- rbsD (HWN34_02745): D-ribose pyranase [K06726; EC 5.4.99.62]
- HWN34_09090: ABC transporter substrate-binding protein [K23508]
- HWN34_09075: ABC transporter permease [K23509]
- HWN34_09080: ABC transporter permease [K23509]
- HWN34_09085: sugar ABC transporter ATP-binding protein [K10820; EC 7.5.2.9]
- HWN34_04560: substrate-binding domain-containing protein [K10543]
- HWN34_04550: sugar ABC transporter permease [K10544]
- HWN34_04555: sugar ABC transporter ATP-binding protein [K10545; EC 7.5.2.10]
- HWN34_14380: substrate-binding domain-containing protein [K02040]
- pstS (HWN34_16615): phosphate ABC transporter substrate-binding protein PstS [K02040]
- pstC (HWN34_16610): phosphate ABC transporter permease subunit PstC [K02037]
- pstA (HWN34_16605): phosphate ABC transporter permease PstA [K02038]
- HWN34_16600: phosphate ABC transporter ATP-binding protein [K02036; EC 7.3.2.1]
- HWN34_03400: glutamate ABC transporter substrate-binding protein [K10005]
- HWN34_06095: glutamate ABC transporter substrate-binding protein [K10005]
- HWN34_03395: amino acid ABC transporter permease [K10006]
- HWN34_06100: amino acid ABC transporter permease [K10006]
- HWN34_03390: amino acid ABC transporter permease [K10007]
- HWN34_06105: amino acid ABC transporter permease [K10007]
- HWN34_03405: amino acid ABC transporter ATP-binding protein [K10008; EC 7.4.2.1]
- HWN34_06090: amino acid ABC transporter ATP-binding protein [K10008; EC 7.4.2.1]
- HWN34_11855: ABC transporter substrate-binding protein [K01999]
- HWN34_24625: branched-chain amino acid ABC transporter substrate-binding protein [K01999]
- HWN34_29720: ABC transporter substrate-binding protein [K01999]
- HWN34_24620: branched-chain amino acid ABC transporter permease [K01997]
- HWN34_29715: ABC transporter permease [K01997, K01998]
- HWN34_24615: branched-chain amino acid ABC transporter permease [K01998]
- HWN34_24610: ABC transporter ATP-binding protein [K01995]
- HWN34_29710: ATP-binding cassette domain-containing protein [K01995]
- HWN34_24605: ABC transporter ATP-binding protein [K01996]
- HWN34_29705: ABC transporter ATP-binding protein [K01996]
- HWN34_26715: MetQ/NlpA family ABC transporter substrate-binding protein [K02073]
- HWN34_26720: MetQ/NlpA family ABC transporter substrate-binding protein [K02073]
- HWN34_26710: ABC transporter permease [K02072]
- HWN34_26705: ATP-binding cassette domain-containing protein [K02071]
- urtA (HWN34_05485): urea ABC transporter substrate-binding protein [K11959]
- urtB (HWN34_05490): urea ABC transporter permease subunit UrtB [K11960]
- urtC (HWN34_05495): urea ABC transporter permease subunit UrtC [K11961]
- urtD (HWN34_05500): urea ABC transporter ATP-binding protein UrtD [K11962]
- HWN34_05505: ATP-binding cassette domain-containing protein [K11963]
- HWN34_09160: ABC transporter substrate-binding protein [K15580]
- HWN34_09185: ABC transporter substrate-binding protein [K15580]
- HWN34_09155: ABC transporter permease [K15581]
- HWN34_09180: ABC transporter permease [K15581]
- HWN34_09150: ABC transporter permease [K15582]
- HWN34_09175: ABC transporter permease [K15582]
- HWN34_09145: ABC transporter ATP-binding protein [K15583]
- HWN34_09170: ABC transporter ATP-binding protein [K15583]
- HWN34_09140: dipeptide ABC transporter ATP-binding protein [K10823]
- HWN34_09165: dipeptide ABC transporter ATP-binding protein [K10823]
- HWN34_09100: ABC transporter substrate-binding protein [K25287]
- HWN34_03145: iron-siderophore ABC transporter substrate-binding protein [K25286]
- HWN34_03520: ABC transporter substrate-binding protein [K25286]
- HWN34_04940: iron-siderophore ABC transporter substrate-binding protein [K25286]
- HWN34_12255: iron-siderophore ABC transporter substrate-binding protein [K25286]
- HWN34_16160: iron-siderophore ABC transporter substrate-binding protein [K25286]
- HWN34_03150: iron ABC transporter permease [K23186]
- HWN34_03510: iron ABC transporter permease [K23186]
- HWN34_04935: iron chelate uptake ABC transporter family permease subunit [K23186]
- HWN34_12270: iron ABC transporter permease [K23186]
- HWN34_16140: iron chelate uptake ABC transporter family permease subunit [K23186]
- HWN34_03155: iron chelate uptake ABC transporter family permease subunit [K23187]
- HWN34_03505: iron chelate uptake ABC transporter family permease subunit [K23187]
- HWN34_04930: iron chelate uptake ABC transporter family permease subunit [K23187]
- HWN34_12265: iron ABC transporter permease [K23187]
- HWN34_16145: iron chelate uptake ABC transporter family permease subunit [K23187]
- HWN34_03160: ABC transporter ATP-binding protein [K23188; EC 7.2.2.17, 7.2.2.-]
- HWN34_03500: ABC transporter ATP-binding protein [K23188; EC 7.2.2.17, 7.2.2.-]
- HWN34_04925: ABC transporter ATP-binding protein [K23188; EC 7.2.2.17, 7.2.2.-]
- HWN34_12260: ABC transporter ATP-binding protein [K23188; EC 7.2.2.17, 7.2.2.-]
- HWN34_16150: ABC transporter ATP-binding protein [K23188; EC 7.2.2.17, 7.2.2.-]
- HWN34_01125: iron-siderophore ABC transporter substrate-binding protein [K23227]
- HWN34_01695: iron-siderophore ABC transporter substrate-binding protein [K23227]
- HWN34_01120: iron ABC transporter permease [K23228]
- HWN34_01690: iron ABC transporter permease [K23228]
- HWN34_01130: ABC transporter ATP-binding protein [K10829; EC 7.2.2.16]
- HWN34_01700: ABC transporter ATP-binding protein [K10829; EC 7.2.2.16]
- HWN34_22300: zinc ABC transporter substrate-binding protein [K09815]
- HWN34_22290: metal ABC transporter permease [K09816]
- HWN34_22295: metal ABC transporter ATP-binding protein [K09817; EC 7.2.2.20]
- HWN34_21770: biotin transporter BioY [K03523]
- HWN34_23040: energy-coupling factor transporter transmembrane protein EcfT [K16785]
- HWN34_02320: ABC transporter permease [K09692]
- HWN34_02315: ABC transporter ATP-binding protein [K09693; EC 7.5.2.4]
- HWN34_12765: FtsX-like permease family protein [K09813]
- HWN34_12975: ABC transporter permease [K09813]
- HWN34_12760: ABC transporter ATP-binding protein [K09814; EC 7.6.2.-]
- HWN34_12970: ABC transporter ATP-binding protein [K09814; EC 7.6.2.-]
- HWN34_09965: ABC transporter permease [K09811]
- ftsE (HWN34_09970): cell division ATP-binding protein FtsE [K09812]
- HWN34_22600: ABC transporter ATP-binding protein [K18887]
- HWN34_22605: ABC transporter ATP-binding protein [K18888]
- HWN34_29185: ABC transporter ATP-binding protein [K16012]
- HWN34_29180: ABC transporter ATP-binding protein [K16013]
- cydD (HWN34_15105): thiol reductant ABC exporter subunit CydD [K16014]
- HWN34_18585: ABC-F family ATP-binding cassette domain-containing protein [K18230]
- HWN34_25900: ABC-F family ATP-binding cassette domain-containing protein [K18230]
- HWN34_28030: ABC-F family ATP-binding cassette domain-containing protein [K18230]

This pathway is ABC transporters - Streptomyces violascens.
KEGG pathway svio02010
Class: Environmental Information Processing > Membrane transport
